NAD metabolism in Mycoplasma hyopneumoniae 168
Subsystem of AGORA2 Mycoplasma hyopneumoniae 168, a genome-scale metabolic model of Mycoplasma hyopneumoniae 168, version 2.01. It holds 9 reactions and 10 genes.
Reactions are grouped by the subsystem they have in other AGORA2 strains.

- ATP + proton + NMN -> Nicotinamide adenine dinucleotide + Diphosphate in the cytoplasm. nicotinamide-nucleotide adenylyltransferase (EC 2.7.7.1, 2.7.7.18), encoded by MHP168_RS02580 or WP_014579895.1. Rhea 21363; KEGG R00137; MetaNetX MNXR95841.
- ADP + proton + NMN -> ATP + N-Ribosylnicotinamide in the cytoplasm. NMN phosphatase (EC 3.1.3.2), encoded by MHP168_RS01595. MetaNetX MNXR4644.
- hydrogenphosphate + N-Ribosylnicotinamide <-> proton + Nicotinamide + alpha-D-Ribose 1-phosphate in the cytoplasm. Purine-Nucleoside Phosphorylase (EC 2.4.2.-, 2.4.2.1), encoded by MHP168_RS00410 or WP_014579579.1. KEGG R02294; MetaNetX MNXR103048.
- proton + Nicotinate + alpha-D-Ribose 1-phosphate <-> Nicotinate D-ribonucleoside + hydrogenphosphate in the cytoplasm. nucleotide phosphatase (EC 2.4.2.1), encoded by MHP168_RS00410 or WP_014579579.1. MetaNetX MNXR3856.
- ATP + Deamino-NAD+ + Ammonium -> AMP + proton + Nicotinamide adenine dinucleotide + Diphosphate in the cytoplasm. NAD synthase (nh3) (EC 6.3.1.5, 6.3.5.1), encoded by 907287.3.538.peg. Rhea 21191; KEGG R00189; MetaNetX MNXR101897.
- proton + Nicotinate + 5-Phospho-alpha-D-ribose 1-diphosphate -> Nicotinate D-ribonucleotide + Diphosphate in the cytoplasm. NAPRTase (EC 2.4.2.11), encoded by WP_014579832.1 or MHP168_RS02140. MetaNetX MNXR101910.
- ATP + proton + Nicotinate D-ribonucleotide -> Deamino-NAD+ + Diphosphate in the cytoplasm. Nicotinate-Nucleotide Adenylyltransferase (EC 2.7.7.1, 2.7.7.18), encoded by 907287.3.541_4.peg. Rhea 22863; KEGG R03005; MetaNetX MNXR101978.
- 5,6-Dimethylbenzimidazole + Nicotinate D-ribonucleotide -> N1-(5-Phospho-alpha-D-ribosyl)-5,6-dimethylbenzimidazole + proton + Nicotinate in the cytoplasm. Nicotinate-nucleotide dimethylbenzimidazole phosphoribosyltransferase (EC 2.4.2.21), no gene assigned. MetaNetX MNXR3837.
- Water + Nicotinate D-ribonucleotide -> Nicotinate D-ribonucleoside + hydrogenphosphate in the cytoplasm. Nicotinate D-Ribonucleotide Phosphohydrolase (EC 3.1.3.-, 3.1.3.5), encoded by MHP168_RS03340. Rhea 30938; KEGG R03346; MetaNetX MNXR102027.